Glycine biosynthesis in Corynebacterium cystitidis DSM 20524

Class: Amino-acid biosynthesis. Proteins placed by automatic annotation (unreviewed entries).

Sub-pathway: glycine from L-serine
Step 1 of 1: glycine hydroxymethyltransferase (EC 2.1.2.1). Genes: glyA (SAMN05661109_01470, A0A1H9TMA8)
  (6R)-5,10-methylene-5,6,7,8-tetrahydrofolate + glycine + H2O = (6S)-5,6,7,8-tetrahydrofolate + L-serine [RHEA:15481]
